L-methionine biosynthesis via de novo pathway in Hyphomicrobium sulfonivorans

Class: Amino-acid biosynthesis. Proteins placed by automatic annotation (unreviewed entries).

Sub-pathway: L-homocysteine from O-succinyl-L-homoserine
Step 1 of 1. Genes: metZ (APY04_2026, A0A109BDY2)
  O-succinyl-L-homoserine + hydrogen sulfide = L-homocysteine + succinate [RHEA:27826]

Sub-pathway: L-homoserine from L-aspartate
Step 1 of 3: aspartate kinase (EC 2.7.2.4). Genes: APY04_2111 (A0A120CV15)
  L-aspartate + ATP = 4-phospho-L-aspartate + ADP [RHEA:23776]
Step 2 of 3: aspartate-semialdehyde dehydrogenase (EC 1.2.1.11). Genes: asd (APY04_2512, A0A109BCM8)
  L-aspartate 4-semialdehyde + phosphate + NADP(+) = 4-phospho-L-aspartate + NADPH + H(+) [RHEA:24284]

Sub-pathway: L-methionine from L-homocysteine (MetE route)
Step 1 of 1: 5-methyltetrahydropteroyltriglutamate--homocysteine S-methyltransferase (EC 2.1.1.14). Genes: metE (APY04_3208, A0A125NTT4)
  5-methyltetrahydropteroyltri-L-glutamate + L-homocysteine = tetrahydropteroyltri-L-glutamate + L-methionine [RHEA:21196]

Sub-pathway: L-methionine from L-homocysteine (MetH route)
Step 1 of 1: methionine synthase (EC 2.1.1.13). Genes: APY04_2216 (A0A120CUU4)
  (6S)-5-methyl-5,6,7,8-tetrahydrofolate + L-homocysteine = (6S)-5,6,7,8-tetrahydrofolate + L-methionine [RHEA:11172]

Sub-pathway: O-acetyl-L-homoserine from L-homoserine
Step 1 of 1: homoserine O-acetyltransferase (EC 2.3.1.31). Genes: metXA (APY04_3368, A0A109B8W0)
  L-homoserine + acetyl-CoA = O-acetyl-L-homoserine + CoA [RHEA:13701]

Not placed at a step:
Other members. Genes: APY04_1794 (A0A109BGM8)
